One subsystem of Gut microbiome atlas model msp_0855, a genome-scale metabolic model of unclassified Oscillospiraceae (metagenomic species pangenome msp_0855): 13 reactions.
The model file names no subsystems; reactions are grouped by the subsystem or pathway that their identifiers have in BiGG, VMH, KEGG or MetaCyc, so a group may be only a fragment of its pathway.

- H2O + 2 NAD + UDP-glucose => 2 NADH + 3 H+ + UDPglucuronate in the cytosol. UDPglucose:NAD+ oxidoreductase (EC 1.1.1.22), no gene assigned.
- NAD + Xylose <=> NADH + H+ + D-Xylonolactone in the cytosol. D-xylose:NAD+ 1-oxidoreductase (EC 1.1.1.175, 1.1.1.121), no gene assigned.
- NADP + Xylose <=> NADPH + H+ + D-Xylonolactone in the cytosol. D-xylose:NADP+ 1-oxidoreductase (EC 1.1.1.179), no gene assigned.
- Xylose <=> D-Lyxulose in the cytosol. D-Xylose ketol-isomerase (EC 5.3.1.5), no gene assigned.
- ATP + D-Lyxulose => ADP + D-Xylulose5-phosphate in the cytosol. ATP:D-xylulose 5-phosphotransferase (EC 2.7.1.17), no gene assigned.
- D-Lyxulose <=> D-Lyxose in the cytosol. D-Lyxose ketol-isomerase (EC 5.3.1.15), no gene assigned.
- ATP + D-Ribulose => ADP + D-Ribulose5-phosphate in the cytosol. ATP:D-ribulose 5-phosphotransferase (EC 2.7.1.16, 2.7.1.47), no gene assigned.
- NADH + H+ + 2,5-Diketo-3-deoxy-D-gluconate => NAD + 2-keto-3-deoxygluconate in the cytosol. 2-Dehydro-3-deoxy-D-gluconate:NAD+ 5-oxidoreductase (EC 1.1.1.125, 1.1.1.127), no gene assigned.
- D-Xylonate => H2O + 2-Dehydro-3-deoxy-D-xylonate in the cytosol. D-Xylonate hydro-lyase (EC 4.2.1.82), no gene assigned.
- ATP + L-Ribulose => ADP + L-ribulose-5-phosphate in the cytosol. ATP:L-ribulose 5-phosphotransferase (EC 2.7.1.16), no gene assigned.
- D-Mannonate => H2O + 2-keto-3-deoxygluconate in the cytosol. D-mannonate hydro-lyase (EC 4.2.1.8), no gene assigned.
- NADH + H+ + D-Ribulose => NAD + D-Lyxitol in the cytosol. D-arabinitol:NAD+ 2-oxidoreductase (D-ribulose-forming) (EC 1.1.1.250), no gene assigned.
- H2O + Glucuronide => Alcohol + Glucuronate in the cytosol. beta-D-Glucuronoside glucuronosohydrolase (EC 3.2.1.31), no gene assigned.

Subsystem: Pentose and glucuronate interconversions